Organism: Aquilegia oxysepala
Source: MapMan bin assignment (PLAZA 5.0)

Genes assigned to this bin (1):
- Aqoxy3G03405

MapMan bin: Carbohydrate metabolism > starch metabolism > biosynthesis > starch synthase activities > starch synthase (SSII)
Identifier: 3.2.2.4.2
Parent bin: Carbohydrate metabolism > starch metabolism > biosynthesis > starch synthase activities
